A KEGG organism pathway
Organism: Streptomyces phaeolivaceus (Prokaryotes > Bacteria > Actinomycetota > Streptomyces)
The steps and any description are KEGG's general ones. This genome's genes are matched to them by orthology.

Reactions
* dTDP-glucose => dTDP-4-oxo-6-deoxy-D-glucose. dTDP-glucose <=> dTDP-4-oxo-6-deoxy-D-glucose + H2O (R06513, EC 4.2.1.46). Catalysed by dTDP-glucose 4,6-dehydratase: rfbB (F9278_28145).
* dTDP-4-oxo-6-deoxy-D-glucose => dTDP-3,4-dioxo-2,6-dideoxy-D-glucose. dTDP-4-oxo-6-deoxy-D-glucose <=> dTDP-3,4-dioxo-2,6-dideoxy-D-glucose + H2O (R05518, EC 4.2.1.159). Catalysed by dTDP-4-dehydro-6-deoxy-alpha-D-glucopyranose 2,3-dehydratase: F9278_28220.
* dTDP-3,4-dioxo-2,6-dideoxy-D-glucose => dTDP-3-amino-2,3,6-trideoxy-4-keto-D-glucose. dTDP-3,4-dioxo-2,6-dideoxy-D-glucose + L-Glutamate <=> dTDP-3-amino-2,3,6-trideoxy-4-keto-D-glucose + 2-Oxoglutarate (R06631, EC 2.6.1.-). Catalysed by dTDP-3-amino-2,3,6-trideoxy-4-keto-D-glucose/dTDP-3-amino-3,4,6-trideoxy-alpha-D-glucose/dTDP-2,6-dideoxy-D-kanosamine transaminase: F9278_28225.
* dTDP-3-amino-2,3,6-trideoxy-4-keto-D-glucose => dTDP-3-amino-2,3,6-trideoxy-C-methyl-D-erythro-hexopyranos-4-ulose. dTDP-3-amino-2,3,6-trideoxy-4-keto-D-glucose + S-Adenosyl-L-methionine <=> dTDP-3-amino-2,3,6-trideoxy-C-methyl-D-erythro-hexopyranos-4-ulose + S-Adenosyl-L-homocysteine (R06627). Catalysed by methylation protein EvaC: F9278_28190.

Name of this pathway: Biosynthesis of vancomycin group antibiotics - Streptomyces phaeolivaceus
KEGG pathway sphv01055
Class: Metabolism > Metabolism of terpenoids and polyketides
